AGORA2 Prevotella intermedia 17: NAD metabolism
Organism: Prevotella intermedia 17
18 reactions and 17 genes.
Reactions are grouped by the subsystem they have in other AGORA2 strains.

1. L-aspartate oxidase, EC 1.4.3.16
   L-aspartate + H2O + O2 => Hydrogen peroxide + Ammonium + Oxaloacetate  (cytoplasm)
   Genes: g.26179.CDS.2297

2. L-aspartate oxidase, EC 1.4.3.16
   L-aspartate + O2 => Hydrogen peroxide + H+ + Iminoaspartate  (cytoplasm)
   Genes: 246198.1.2285.peg

3. quinolinate synthase, EC 4.1.99.-
   Dihydroxyacetone phosphate + Iminoaspartate => 2 H2O + phosphate + quinolinate(2-)  (cytoplasm)
   Genes: 246198.1.2284.peg

4. Nicotinate-Nucleotide Diphosphorylase (Carboxylating), EC 2.4.2.19
   2 H+ + 5-Phospho-alpha-D-ribose 1-diphosphate + quinolinate(2-) => CO2 + Nicotinate D-ribonucleotide + Diphosphate  (cytoplasm)
   Genes: 246198.1.2283.peg

5. Nicotinate-Nucleotide Adenylyltransferase, EC 2.7.7.1, 2.7.7.18
   ATP + H+ + Nicotinate D-ribonucleotide => Deamino-NAD+ + Diphosphate  (cytoplasm)
   Genes: 246198.1.762.peg

6. NAD synthase (nh3), EC 6.3.1.5, 6.3.5.1
   ATP + Deamino-NAD+ + Ammonium => AMP + H+ + NAD+ + Diphosphate  (cytoplasm)
   Genes: 246198.1.167.peg

7. NAD Synthase (Glutamine-Hydrolysing), EC 6.3.5.1
   ATP + Deamino-NAD+ + L-glutamine + H2O => AMP + L-glutamate + H+ + NAD+ + Diphosphate  (cytoplasm)
   Genes: g.26179.CDS.712

8. Nicotinate-nucleotide dimethylbenzimidazole phosphoribosyltransferase, EC 2.4.2.21
   5,6-Dimethylbenzimidazole + Nicotinate D-ribonucleotide => N1-(5-Phospho-alpha-D-ribosyl)-5,6-dimethylbenzimidazole + H+ + Nicotinate  (cytoplasm)

9. NAPRTase, EC 2.4.2.11
   H+ + Nicotinate + 5-Phospho-alpha-D-ribose 1-diphosphate => Nicotinate D-ribonucleotide + Diphosphate  (cytoplasm)
   Genes: g.26179.CDS.128

10. Nicotinate D-Ribonucleotide Phosphohydrolase, EC 3.1.3.-, 3.1.3.5
   H2O + Nicotinate D-ribonucleotide => Nicotinate D-ribonucleoside + phosphate  (cytoplasm)
   Genes: g.26179.CDS.1192 or g.26179.CDS.1460 or g.26179.CDS.1644

11. Nicotinate D-Ribonucleoside Kinase, EC 2.7.1.173
   ATP + Nicotinate D-ribonucleoside => ADP + H+ + Nicotinate D-ribonucleotide  (cytoplasm)

12. nucleotide phosphatase, EC 2.4.2.1
   H+ + Nicotinate + alpha-D-Ribose 1-phosphate <=> Nicotinate D-ribonucleoside + phosphate  (cytoplasm)
   Genes: g.26179.CDS.1805 or g.26179.CDS.2434

13. L-aspartate oxidase, EC 1.4.3.16
   L-aspartate + FMN => Reduced FMN + H+ + Iminoaspartate  (cytoplasm)
   Genes: 246198.10.peg.2285

14. NAD Kinase, EC 2.7.1.23
   ATP + NAD+ => ADP + H+ + NADP+  (cytoplasm)
   Genes: g.26179.CDS.762

15. NAD kinase (dTTP), EC 2.7.1.23
   dTTP + NAD+ => dTDP + H+ + NADP+  (cytoplasm)
   Genes: g.26179.CDS.762

16. nicotinamide-nucleotide adenylyltransferase, EC 2.7.7.1, 2.7.7.18
   ATP + H+ + NMN => NAD+ + Diphosphate  (cytoplasm)
   Genes: g.26179.CDS.69

17. NMN phosphatase, EC 3.1.3.2
   ADP + H+ + NMN => ATP + N-Ribosylnicotinamide  (cytoplasm)
   Genes: g.26179.CDS.773

18. Purine-Nucleoside Phosphorylase, EC 2.4.2.-, 2.4.2.1
   phosphate + N-Ribosylnicotinamide <=> H+ + Nicotinamide + alpha-D-Ribose 1-phosphate  (cytoplasm)
   Genes: g.26179.CDS.1805 or g.26179.CDS.2434

Genes: g.26179.CDS.2297, 246198.1.2285.peg, 246198.10.peg.2285, g.26179.CDS.762, 246198.1.167.peg, g.26179.CDS.712, g.26179.CDS.128, g.26179.CDS.69, g.26179.CDS.773, 246198.1.762.peg, 246198.1.2283.peg, g.26179.CDS.1805, g.26179.CDS.2434, g.26179.CDS.1192, g.26179.CDS.1460, g.26179.CDS.1644, 246198.1.2284.peg